Organism: Muriicola jejuensis. Proteins placed by automatic annotation (unreviewed entries).

Other members. Genes: lspA (GWK09_06640, A0A6P0UJ08)

Pathway: lipoprotein biosynthesis (signal peptide cleavage) (protein modification) in Muriicola jejuensis.
